Pathway: Bacterial secretion system - Acidithiobacillus ferridurans
KEGG pathway afj03070
Organism: Acidithiobacillus ferridurans (Prokaryotes > Bacteria > other Pseudomonadota > Acidithiobacillus)
Genes are placed on KEGG's reference pathway by orthology. The organism may not use every step.
Class: Environmental Information Processing > Membrane transport

Genes:
AFERRID_04390: Outer membrane protein OprM [K12340]
AFERRID_15260: Outer membrane efflux protein BepC [K12340]
AFERRID_18010: Outer membrane protein TolC [K12340]
AFERRID_06480: Hemolysin secretion protein D, chromosomal [K11003]
AFERRID_06490: Toxin RTX-I translocation ATP-binding protein [K11004]
AFERRID_02040: hypothetical protein [K03072]
AFERRID_02030: hypothetical protein [K03074]
AFERRID_10910: Protein translocase subunit SecE [K03073]
AFERRID_05870: Protein-export membrane protein SecG [K03075]
AFERRID_10590: Protein translocase subunit SecY [K03076]
AFERRID_02050: hypothetical protein [K03210]
AFERRID_13900: Membrane protein insertase YidC [K03217]
AFERRID_11850: Protein translocase subunit SecA [K03070; EC 7.4.2.8]
AFERRID_07050: Signal recognition particle receptor FtsY [K03110]
AFERRID_02610: Protein-export protein SecB [K03071]
AFERRID_08070: Signal recognition particle protein [K03106; EC 3.6.5.4]
AFERRID_09960: Sec-independent protein translocase protein TatA [K03116]
AFERRID_14200: Sec-independent protein translocase protein TatA [K03116]
AFERRID_09970: Sec-independent protein translocase protein TatB [K03117]
AFERRID_09980: Sec-independent protein translocase protein TatC [K03118]
AFERRID_01470: Type IV secretion system protein virB1 [K03194]
AFERRID_24880: Type IV secretion system protein virB1 [K03194]
AFERRID_26660: Type IV secretion system protein virB1 [K03194]
